Organism: Micromonas commoda
Source: MapMan bin assignment (PLAZA 5.0)

Genes assigned to this bin (1):
- MCO15G195

MapMan bin: Protein homeostasis > proteolysis > metallopeptidase activities > carboxypeptidase activities > M14-class carboxypeptidase (SOL)
Identifier: 19.4.5.7.2
Parent bin: Protein homeostasis > proteolysis > metallopeptidase activities > carboxypeptidase activities
